Target: Prps1l3
Organism: Rattus norvegicus (translated from human by orthology)
Evidence: text mining, prediction, high-throughput screens or automatic expansion of pathway diagrams; not curated as such by hand
Identifier: A0A0G2JSV3

Text-mined or predicted regulation:
Transcription factors without a cited paper, each regulates transcription of Prps1l3: A0A8I5ZMQ8, A6KC47, Egr1, Esr1, Ets1, Foxa1, Foxp1, Gata3, Mitf, Spi1, Tfap2c [PAZAR, DoRothEA confidence D]; Prdm1 [ReMap, DoRothEA confidence D]